Organism: Olea europaea
Source: MapMan bin assignment (PLAZA 5.0)

Genes assigned to this bin (3):
- Oeu023262.1
- Oeu023261.1
- Oeu046045.2

MapMan bin: Redox homeostasis > thiol-based redox regulation > thioredoxin activities > Y-type thioredoxin
Identifier: 10.4.3.6
Parent bin: Redox homeostasis > thiol-based redox regulation > thioredoxin activities
